# Apoptosis - fly - Drosophila hydei
KEGG pathway dhe04214
Organism: Drosophila hydei (Eukaryotes > Animals > Insects > Diptera)
Genes are placed on KEGG's reference pathway by orthology. The organism may not use every step.
Class: Cellular Processes > Cell growth and death

## Interactions and regulation (reference wiring, genes placed by orthology)
  usp/111604337 [NR1H1] induces expression of 111599251 [RPR], Dronc, Eip74EF, br and Eip93F.
  Eip93F induces expression of hid, Dark, Dronc, Drice group (Drice, Decay, 111596107 [CASP7], 111599126 [CASP7]) and 111592102 [STRICA].
  br induces expression of 111599251 [RPR], Dronc, hid and Drice group.
  Eip74EF induces expression of hid and Drice group.
  Debcl inhibits Buffy.
  Buffy inhibits the complex of Drp1 + Debcl.
  Buffy indirectly inhibits Dark.
  Dark activates Dronc.
  Dronc activates Drice group.
  Drice group inhibits bic, 111599196 [LMNB]/111601253 [LMNB], eIF5 and Parp1.
  111599251 [RPR] inhibits Marf.
  PEK activates crc.
  111592986 [CASP8] activates Drice group.
  Bruce inhibits grim and 111599251 [RPR].
  Egfr activates Ras85D.
  Ras85D activates 111602415 [BRAF].
  111602415 [BRAF] activates rl.
  rl inhibits hid.
  The complex of hpo + sav + wts induces expression of hid.
  Traf4 activates Ask1.
  Ask1 indirectly activates bsk.
  bsk activates 111593729 [JUN]/115483446 [JUN] and kay by phosphorylation.
  kay induces expression of hid and puc.
  puc inhibits bsk.
  111593729 [JUN]/115483446 [JUN] induces expression of hid and puc.
  tefu activates p53.
  p53 induces expression of 111599247 [SKL], grim, 111599251 [RPR] and hid.
  mei-41 activates p53.
  egr activates wgn.
  wgn activates Traf6.
  Traf6 activates the complex of Tab2 + Tak1 group (Tak1, 111593773 [MAP3K7], 111595678 [MAP3K7], 111601711 [MAP3K7], 111601887 [MAP3K7], 115482858 [MAP3K7]).
  Tak1 group activates hep by phosphorylation.
  hep activates bsk by phosphorylation.

## Genes
  111604337: ecdysone receptor isoform X2 [K14034]
  usp (111604070): protein ultraspiracle [K14030]
  111599251: cell death protein rpr [K20014]
  Dronc (111598732): caspase Dronc [K20009; EC 3.4.22.-]
  Eip74EF (111601112): ecdysone-induced protein 74EF isoform X1 [K09428]
  br (111597481): broad-complex core protein isoforms 1/2/3/4/5 isoform X1 [K02174]
  Eip93F (111594978): mushroom body large-type Kenyon cell-specific protein 1 [K20015]
  hid (111599228): cell death protein hid [K20016]
  Drice (111594818): caspase [K04397; EC 3.4.22.60]
  111596107: caspase-like isoform X1 [K04397; EC 3.4.22.60]
  Decay (111598807): caspase-3 [K04397; EC 3.4.22.60]
  111599126: caspase-like [K04397; EC 3.4.22.60]
  Dark (111599658): uncharacterized protein LOC111599658 isoform X1 [K02084]
  111592102: uncharacterized serine-rich protein C215.13-like [K20010; EC 3.4.22.-]
  Debcl (111595479): bcl-2-related ovarian killer protein homolog [K02561]
  Buffy (111595475): bcl-2-related ovarian killer protein isoform X1 [K20017]
  Drp1 (111596061): dynamin-1-like protein [K17065; EC 3.6.5.5]
  Marf (111602054): transmembrane GTPase Marf isoform X1 [K06030; EC 3.6.5.-]
  Cyt-c-d (111592892): cytochrome c-1 [K08738]
  Cyt-c-p (111592923): cytochrome c-2 [K08738]
  111599041: translocator protein isoform X1 [K05770]
  AIF (111599402): putative apoptosis-inducing factor 1, mitochondrial isoform X1 [K04727; EC 1.-.-.-]
  Miro (111602687): mitochondrial Rho GTPase isoform X1 [K07870; EC 3.6.5.-]
  Bruce (111601777): baculoviral IAP repeat-containing protein 6 isoform X1 [K10586; EC 2.3.2.23]
  Prx4 (111598204): peroxiredoxin-2 [K03386; EC 1.11.1.24]
  grim (111599269): cell death protein Grim [K20018]
  111599247: uncharacterized protein LOC111599247 [K20019]
  PEK (111598506): eukaryotic translation initiation factor 2-alpha kinase isoform X1 [K08860; EC 2.7.11.1]
  crc (111594286): uncharacterized protein LOC111594286 isoform X1 [K04374]
  HtrA2 (111601551): serine protease HTRA2, mitochondrial [K08669; EC 3.4.21.108]
  111592986: caspase-8 [K04398; EC 3.4.22.61]
  111603800: caspase-1 isoform X1 [K20008; EC 3.4.22.-]
  bic (111605203): transcription factor BTF3 homolog 4 [K01527]
  eIF5 (111598174): eukaryotic translation initiation factor 5 [K03262]
  111599196: lamin Dm0 [K07611]
  111601253: lamin-C isoform X1 [K07611]
  Parp1 (111598505): poly [ADP-ribose] polymerase [K24070; EC 2.4.2.30]
  Egfr (111592533): epidermal growth factor receptor isoform X1 [K04361; EC 2.7.10.1]
  Ras85D (111593326): ras-like protein 1 [K07827]
  111602415: raf homolog serine/threonine-protein kinase Raf isoform X1 [K04365; EC 2.7.11.1]
  rl (111594679): mitogen-activated protein kinase ERK-A [K04371; EC 2.7.11.24]
  hpo (111597924): serine/threonine-protein kinase hippo [K04412]
  sav (111603489): scaffold protein salvador [K16686]
  wts (111601991): serine/threonine-protein kinase Warts [K08791; EC 2.7.11.1]
  Traf4 (111599081): TNF receptor-associated factor 4 [K09848]
  Ask1 (111596705): mitogen-activated protein kinase kinase kinase 15 [K04426; EC 2.7.11.25]
  egr (111600640): protein eiger isoform X1 [K16678]
  wgn (111603219): tumor necrosis factor receptor superfamily member wengen [K16679]
  Traf6 (111594992): TNF receptor-associated factor 6 [K03175; EC 2.3.2.27]
  Tak1 (111593077): mitogen-activated protein kinase kinase kinase 7 [K04427; EC 2.7.11.25]
  111593773: mitogen-activated protein kinase kinase kinase 7-like [K04427; EC 2.7.11.25]
  111595678: mitogen-activated protein kinase kinase kinase 7-like [K04427; EC 2.7.11.25]
  111601711: putative mitogen-activated protein kinase kinase kinase 7-like [K04427; EC 2.7.11.25]
  111601887: mitogen-activated protein kinase kinase kinase 7-like [K04427; EC 2.7.11.25]
  115482858: tyrosine-protein kinase JAK2-like [K04427; EC 2.7.11.25]
  Tab2 (111594609): LOW QUALITY PROTEIN: AF4/FMR2 family member 4 [K04404]
  hep (111593442): dual specificity mitogen-activated protein kinase kinase hemipterous [K04431; EC 2.7.12.2]
  bsk (111603998): stress-activated protein kinase JNK [K04440; EC 2.7.11.24]
  111593729: transcription factor AP-1 [K04448]
  115483446: transcription factor AP-1-like [K04448]
  kay (111597886): transcription factor kayak isoform X1 [K09031]
  puc (111605464): tyrosine-protein phosphatase vhp-1 [K20216; EC 3.1.3.16, 3.1.3.48]
  tefu (111593396): serine/threonine-protein kinase ATM [K04728; EC 2.7.11.1]
  mei-41 (111599446): serine/threonine-protein kinase ATR [K06640; EC 2.7.11.1]
  p53 (111603481): cellular tumor antigen p53 isoform X1 [K10149]
